Cellular respiration > oxidative phosphorylation > ATP synthase complex > peripheral MF1 subcomplex > subunit gamma
Physcomitrium patens, MapMan bin assignment (PLAZA 5.0)

Identifier: 2.4.6.2.3
Parent bin: Cellular respiration > oxidative phosphorylation > ATP synthase complex > peripheral MF1 subcomplex

Genes assigned to this bin (4):
LOC112272664, LOC112295091, LOC112274219, LOC112272675
